Novobiocin biosynthesis - Acinetobacter baylyi
KEGG pathway aci00401
Organism: Acinetobacter baylyi (Prokaryotes > Bacteria > other Gammaproteobacteria > Acinetobacter)
The steps and any description are KEGG's general ones. This genome's genes are matched to them by orthology.
Class: Metabolism > Biosynthesis of other secondary metabolites

[Reactions]
  L-Tyrosine <=> 3-(4-Hydroxyphenyl)pyruvate. L-Tyrosine + 2-Oxoglutarate <=> 3-(4-Hydroxyphenyl)pyruvate + L-Glutamate (R00734, EC 2.6.1.1, 2.6.1.57, 2.6.1.9). Catalysed by aspartate aminotransferase: aspC (ACIAD2574); histidinol-phosphate aminotransferase: hisC (ACIAD0664); aromatic-amino-acid transaminase: tyrB (ACIAD0112).
  Prephenate => 3-(4-Hydroxyphenyl)pyruvate. Prephenate + NAD+ <=> 3-(4-Hydroxyphenyl)pyruvate + CO2 + NADH + H+ (R01728, EC 1.3.1.12). Catalysed by cyclohexadieny/prephenate dehydrogenase / 3-phosphoshikimate 1-carboxyvinyltransferase: ACIAD2222.
